# RNA biosynthesis > transcriptional regulation > transcription factor (LFY)

Organism: Musa acuminata
Source: MapMan bin assignment (PLAZA 5.0)

Genes assigned to this bin (1):
- Ma06_g17890

Identifier: 15.5.38
Parent bin: RNA biosynthesis > transcriptional regulation
